Transport, extracellular in Sphingopyxis terrae NBRC 15098 203 1
Subsystem of EMBL GEMs Sphingopyxis terrae NBRC 15098 203 1, a genome-scale metabolic model of Sphingopyxis terrae NBRC 15098 203 1. It holds 32 reactions and 18 genes.
The model file names no subsystems; reactions are grouped by the subsystem or pathway that their identifiers have in BiGG, VMH, KEGG or MetaCyc, so a group may be only a fragment of its pathway.

1. Acetaldehyde reversible transport
   Acetaldehyde [extracellular space] <-> Acetaldehyde [cytosol]
   Genes: none (spontaneous)

2. 2 oxoglutarate reversible transport via symport
   2-Oxoglutarate [extracellular space] + H+ [extracellular space] <-> 2-Oxoglutarate [cytosol] + H+ [cytosol]
   Genes: WP_062900787.1 or WP_062902008.1

3. L arganine reversible transport via proton symport
   L-Arginine [extracellular space] + H+ [extracellular space] -> L-Arginine [cytosol] + H+ [cytosol]
   Genes: WP_062901737.1

4. ARGtiDF
   L-Arginine [extracellular space] <-> L-Arginine [cytosol]
   Genes: WP_062901737.1

5. Aspartate transport via proton symport (2 H)
   L-Aspartate [extracellular space] + 2 H+ [extracellular space] -> L-Aspartate [cytosol] + 2 H+ [cytosol]
   Genes: WP_062900520.1

6. Benzoate transport (diffusion)
   Benzoate [extracellular space] <-> Benzoate [cytosol]
   Genes: none (spontaneous)

7. CO2 transporter via diffusion
   CO2 [extracellular space] <-> CO2 [cytosol]
   Genes: none (spontaneous)

8. Deoxyadenosine transport in via proton symport
   Deoxyadenosine [extracellular space] + H+ [extracellular space] -> Deoxyadenosine [cytosol] + H+ [cytosol]
   Genes: WP_062901676.1

9. Deoxycytidine transport in via proton symport
   Deoxycytidine [extracellular space] + H+ [extracellular space] -> Deoxycytidine [cytosol] + H+ [cytosol]
   Genes: WP_062901676.1

10. D lactate transport via proton symport
   H+ [extracellular space] + D-Lactate [extracellular space] <-> H+ [cytosol] + D-Lactate [cytosol]

11. Deoxyuridine transport in via proton symport
   Deoxyuridine [extracellular space] + H+ [extracellular space] -> Deoxyuridine [cytosol] + H+ [cytosol]
   Genes: WP_062901676.1

12. Fumarate transport via proton symport (2 H)
   Fumarate [extracellular space] + 2 H+ [extracellular space] -> Fumarate [cytosol] + 2 H+ [cytosol]
   Genes: WP_062900520.1

13. D-glucose transport in via proton symport
   D-Glucose [extracellular space] + H+ [extracellular space] -> D-Glucose [cytosol] + H+ [cytosol]
   Genes: WP_062900904.1

14. H2O transport via diffusion
   H2O [extracellular space] <-> H2O [cytosol]
   Genes: WP_003041215.1 (can also be spontaneous)

15. H2St
   Hydrogen sulfide [extracellular space] <-> Hydrogen sulfide [cytosol]
   Genes: none (spontaneous)

16. Potassium reversible transport  via proton symport
   H+ [extracellular space] + Potassium [extracellular space] -> H+ [cytosol] + Potassium [cytosol]
   Genes: WP_062900590.1 or WP_062902067.1

17. LYStiDF
   L-Lysine [extracellular space] <-> L-Lysine [cytosol]
   Genes: WP_062901737.1

18. Malate transport via proton symport (2 H)
   2 H+ [extracellular space] + L-Malate [extracellular space] -> 2 H+ [cytosol] + L-Malate [cytosol]
   Genes: WP_062900520.1

19. Sodium proton antiporter  HNA is 11
   Sodium [cytosol] + H+ [extracellular space] -> H+ [cytosol] + Sodium [extracellular space]
   Genes: WP_062902518.1 or WP_082820048.1

20. Ammonia reversible transport
   Ammonium [extracellular space] <-> Ammonium [cytosol]
   Genes: none (spontaneous)

21. NMN permease
   NMN [extracellular space] -> NMN [cytosol]
   Genes: WP_062903094.1

22. NO transport (diffusion)
   Nitric oxide [extracellular space] <-> Nitric oxide [cytosol]

23. O2 transport  diffusion
   O2 [extracellular space] <-> O2 [cytosol]
   Genes: none (spontaneous)

24. Ornithine transport via diffusion
   Ornithine [extracellular space] <-> Ornithine [cytosol]
   Genes: WP_062901737.1

25. Phosphate reversible transport via symport
   H+ [extracellular space] + Phosphate [extracellular space] <-> H+ [cytosol] + Phosphate [cytosol]
   Genes: WP_062902064.1

26. L proline reversible transport via proton symport
   H+ [extracellular space] + L-Proline [extracellular space] <-> H+ [cytosol] + L-Proline [cytosol]
   Genes: WP_062901362.1 or WP_062901887.1

27. SO4t4 2
   2 Sodium [extracellular space] + Sulfate [extracellular space] -> 2 Sodium [cytosol] + Sulfate [cytosol]
   Genes: WP_062903116.1

28. Spermidine transport out via proton antiport
   Spermidine [cytosol] + H+ [extracellular space] -> H+ [cytosol] + Spermidine [extracellular space]
   Genes: WP_082819856.1

29. Succinate transport via proton symport (2 H)
   2 H+ [extracellular space] + Succinate [extracellular space] -> 2 H+ [cytosol] + Succinate [cytosol]
   Genes: WP_062900520.1

30. Succinate transport via proton symport
   H+ [extracellular space] + Succinate [extracellular space] <-> H+ [cytosol] + Succinate [cytosol]
   Genes: WP_003047950.1 or WP_062902008.1

31. Urea transport via facilitate diffusion
   Urea [extracellular space] <-> Urea [cytosol]

32. Uridine transport in via proton symport
   H+ [extracellular space] + Uridine [extracellular space] -> H+ [cytosol] + Uridine [cytosol]
   Genes: WP_062901676.1

Genes: WP_062900787.1, WP_062902008.1, WP_062901737.1, WP_062900520.1, WP_062901676.1, WP_062900904.1, WP_003041215.1, WP_062900590.1, WP_062902067.1, WP_062902518.1, WP_082820048.1, WP_062903094.1, WP_062902064.1, WP_062901362.1, WP_062901887.1, WP_062903116.1, WP_082819856.1, WP_003047950.1